Membrane Lipid Metabolism in Melissococcus plutonius S1
Subsystem of EMBL GEMs Melissococcus plutonius S1, a genome-scale metabolic model of Melissococcus plutonius S1. It holds 8 reactions and 5 genes.
The model file names no subsystems; reactions are grouped by the subsystem or pathway that their identifiers have in BiGG, VMH, KEGG or MetaCyc, so a group may be only a fragment of its pathway.

reaction | equation | compartment | EC | gene rule | PMID
ACACT1r: Acetyl-CoA C-acetyltransferase | 2 Acetyl-CoA ⇌ Acetoacetyl-CoA + CoA | cytosol | 2.3.1.9 | WP_013774750.1 | -
ACACT2r: Acetyl-CoA C-acyltransferase (butanoyl-CoA) (r) | Acetyl-CoA + Butanoyl-CoA ⇌ 3-Oxohexanoyl-CoA + CoA | cytosol | 2.3.1.9 | WP_013774750.1 | -
ACCOAC: Acetyl-CoA carboxylase | Acetyl-CoA + ATP + Bicarbonate → ADP + H+ + Malonyl-CoA + Phosphate | cytosol | 6.4.1.2 | - | -
MCOATA: Malonyl-CoA-ACP transacylase | Acyl carrier protein + Malonyl-CoA ⇌ CoA + Malonyl-[acyl-carrier protein] | cytosol | 2.3.1.86 | WP_013773194.1 and WP_013773477.1 | -
KAS14: Beta-ketoacyl-ACP synthase | Acetyl-ACP + H+ + Malonyl-[acyl-carrier protein] → Acyl carrier protein + Acetoacetyl-ACP + CO2 | cytosol | 2.3.1.86 | WP_013773047.1 or WP_048589699.1 | -
ACOATA: Acetyl-CoA ACP transacylase | Acyl carrier protein + Acetyl-CoA ⇌ Acetyl-ACP + CoA | cytosol | 2.3.1.86 | WP_048589699.1 or (WP_013773194.1 and WP_048589699.1) | -
KAS15: Beta-ketoacyl-ACP synthase (2) | Acetyl-CoA + H+ + Malonyl-[acyl-carrier protein] → Acetoacetyl-ACP + CO2 + CoA | cytosol | 2.3.1.180 | WP_048589699.1 | -
MACPD: Malonyl-ACP decarboxylase | H+ + Malonyl-[acyl-carrier protein] → Acetyl-ACP + CO2 | cytosol | 4.1.1.87 | WP_048589699.1 | -

Genes: WP_013774750.1, WP_048589699.1, WP_013773194.1, WP_013773047.1, WP_013773477.1